Organism: Phytohabitans houttuyneae. Proteins placed by automatic annotation (unreviewed entries).

Member: glucosamine-1-phosphate N-acetyltransferase (EC 2.3.1.157); UDP-N-acetylglucosamine diphosphorylase (EC 2.7.7.23). Genes: glmU (Phou_046710, A0A6V8KDJ0)
  alpha-D-glucosamine 1-phosphate + acetyl-CoA = N-acetyl-alpha-D-glucosamine 1-phosphate + CoA + H(+) [RHEA:13725]
  N-acetyl-alpha-D-glucosamine 1-phosphate + UTP + H(+) = UDP-N-acetyl-alpha-D-glucosamine + diphosphate [RHEA:13509]

Pathway: LPS lipid A biosynthesis (bacterial outer membrane biogenesis) in Phytohabitans houttuyneae.
